Organism: Brachypodium distachyon
Source: MapMan bin assignment (PLAZA 5.0)

Genes assigned to this bin (7):
LOC100841444, LOC100827881, LOC100838258, Bradi1g35820, LOC100843690, LOC100824077, LOC100842776

MapMan bin: Chromatin organisation > DNA methylation > RNA-directed DNA methylation (RdDM) pathway > auxiliary factor (MORC)
Identifier: 12.5.1.2
Parent bin: Chromatin organisation > DNA methylation > RNA-directed DNA methylation (RdDM) pathway
